A KEGG organism pathway
Organism: Dipodomys merriami (Merriam's kangaroo rat) (Eukaryotes > Animals > Mammals > Rodents)
The steps and any description are KEGG's general ones. This genome's genes are matched to them by orthology.
Only part of this genome's gene assignments is listed here.

Genes:
- Ide (138826129): insulysin [K01408; EC 3.4.24.56]
- Tnfrsf14 (138838094): (RefSeq) tumor necrosis factor receptor superfamily member 14 [K05152]
- Itga5 (138816427): integrin alpha 5 [K06484]
- Itgb3 (138830854): integrin beta 3 [K06493]
- Igf2r (138819347): insulin-like growth factor 2 receptor [K06564]

The pathway described above: Virion - Herpesvirus - Dipodomys merriami (Merriam's kangaroo rat)
KEGG pathway dmer03266
Class: Genetic Information Processing > Information processing in viruses
